Organism: Setaria viridis
Source: MapMan bin assignment (PLAZA 5.0)

Phytochelatin synthase (2):
- LOC117858241 (glutathione gamma-glutamylcysteinyltransferase 1)
- LOC117858242 (glutathione gamma-glutamylcysteinyltransferase 1)

Class lambda S-transferase (5):
LOC117835755 LOC117835757 LOC117835905 LOC117839952 LOC117845592

MapMan bin: External stimuli response > toxic compounds > arsenic > glutathione-mediated detoxification
Identifier: 26.7.2.3
Parent bin: External stimuli response > toxic compounds > arsenic
Child terms with annotated genes: External stimuli response > toxic compounds > arsenic > glutathione-mediated detoxification > phytochelatin synthase (PCS) (2); External stimuli response > toxic compounds > arsenic > glutathione-mediated detoxification > class lambda glutathione S-transferase (5)
